Multi-process regulation > Rop-GTPase regulatory system > GTPase interactive protein kinase (RBK/RRK)
Lactuca sativa, MapMan bin assignment (PLAZA 5.0)

Identifier: 27.4.7
Parent bin: Multi-process regulation > Rop-GTPase regulatory system

Genes assigned to this bin (8):
Lsat_1_v5_gn_8_67840, Lsat_1_v5_gn_3_26640, Lsat_1_v5_gn_4_143441, Lsat_1_v5_gn_5_39220, Lsat_1_v5_gn_6_13841, Lsat_1_v5_gn_2_70180, Lsat_1_v5_gn_7_51720, Lsat_1_v5_gn_5_188341
